Organism: Triticum dicoccoides
Source: MapMan bin assignment (PLAZA 5.0)

Genes assigned to this bin (2):
- LOC119275439 (10 kDa chaperonin 1, chloroplastic-like)
- TRIDC1BG037760

MapMan bin: Photosynthesis > calvin cycle > ribulose-1,5-bisphosphat carboxylase/oxygenase (RuBisCo) activity > RuBisCo assembly > auxiliary co-chaperone (CPN10)
Identifier: 1.2.1.2.3
Parent bin: Photosynthesis > calvin cycle > ribulose-1,5-bisphosphat carboxylase/oxygenase (RuBisCo) activity > RuBisCo assembly
